L-threonine biosynthesis in Spirosoma telluris

Class: Amino-acid biosynthesis. Proteins placed by automatic annotation (unreviewed entries).

Sub-pathway: L-threonine from L-aspartate
Step 1 of 5: aspartate kinase (EC 2.7.2.4). Genes: HMF3257_23010 (A0A327NU62), HMF3257_22395 (A0A327NWZ7)
  L-aspartate + ATP = 4-phospho-L-aspartate + ADP [RHEA:23776]
Step 2 of 5: aspartate-semialdehyde dehydrogenase (EC 1.2.1.11). Genes: asd (HMF3257_24865, A0A327NRZ1)
  L-aspartate 4-semialdehyde + phosphate + NADP(+) = 4-phospho-L-aspartate + NADPH + H(+) [RHEA:24284]
Step 4 of 5: homoserine kinase (EC 2.7.1.39). Genes: thrB (HMF3257_16710, A0A327NKS1)
  L-homoserine + ATP = O-phospho-L-homoserine + ADP + H(+) [RHEA:13985]
Step 5 of 5: threonine synthase (EC 4.2.3.1). Genes: HMF3257_23295 (A0A327NU91)
  O-phospho-L-homoserine + H2O = L-threonine + phosphate [RHEA:10840]
